Lanosterol biosynthesis in Kuraishia capsulata CBS 1993

Class: Terpene metabolism. Proteins placed by automatic annotation (unreviewed entries).

Sub-pathway: lanosterol from farnesyl diphosphate
Step 1 of 3: squalene synthase (EC 2.5.1.21). Genes: KUCA_T00004639001 (W6MXC6)
  2 (2E,6E)-farnesyl diphosphate + NADPH + H(+) = squalene + 2 diphosphate + NADP(+) [RHEA:32295]
  2 (2E,6E)-farnesyl diphosphate + NADH + H(+) = squalene + 2 diphosphate + NAD(+) [RHEA:32299]
Step 2 of 3: squalene monooxygenase (EC 1.14.14.17). Genes: KUCA_T00000796001 (W6MFV7)
  squalene + reduced [NADPH--hemoprotein reductase] + O2 = (S)-2,3-epoxysqualene + oxidized [NADPH--hemoprotein reductase] + H2O + H(+) [RHEA:25282]
